Organism: Deinococcus aerius. Proteins placed by automatic annotation (unreviewed entries).

Sub-pathway: sulfite from sulfate
Step 1 of 3: sulfate adenylyltransferase (EC 2.7.7.4). Genes: sat (DAERI_030193, A0A2I9DRN2)
  sulfate + ATP + H(+) = adenosine 5'-phosphosulfate + diphosphate [RHEA:18133]
Step 2 of 3: adenylyl-sulfate kinase (EC 2.7.1.25). Genes: cysC (DAERI_030191, A0A2I9DWP4)
  adenosine 5'-phosphosulfate + ATP = 3'-phosphoadenylyl sulfate + ADP + H(+) [RHEA:24152]

Pathway: hydrogen sulfide biosynthesis (sulfur metabolism) in Deinococcus aerius.
